# Shigellosis - Enterobacteriaceae bacterium S05
KEGG pathway ebu05131
Organism: Enterobacteriaceae bacterium S05 (Prokaryotes > Bacteria > Enterobacteria > unclassified Enterobacteriaceae)
The steps and any description are KEGG's general ones. This genome's genes are matched to them by orthology.
Class: Human Diseases > Infectious disease: bacterial

Genes
CUC76_13375: fimbrial protein [K07345]
CUC76_13725: fimbrial protein [K07345]
fimA (CUC76_19850): type-1 fimbrial protein subunit A [K07345]
CUC76_19895: type 1 fimbrial protein [K07345]
CUC76_19910: fimbrial protein [K07345]
CUC76_21365: fimbrial protein [K07345]
CUC76_21380: fimbrial protein [K07345]
CUC76_21390: type 1 fimbrial protein [K07345]
